Organism: Gallus gallus

Inferred computationally, by protein orthology, from the curated human pathway; names of forms and residue numbers follow that pathway's proteins.

Steps (the source gives no order):

Reaction 1: SLC25A1 transports di-/tri-peptides and peptide-like drugs
Inputs: Di-peptides/tri-peptides [extracellular region] + H+ [extracellular region]
Outputs: Di-peptides/tri-peptides [cytosol] + H+ [cytosol]
Catalyst: SLC15A1 [plasma membrane], peptide:proton symporter activity
Where:
  Di-peptides/tri-peptides = any of dipeptide zwitterion, tripeptide, ramipril
  ramipril = ramipril [Guide to Pharmacology:6339]
Evidence (PubMed): 18713951, 7896779, 23506874, 25400580, 12905028, 9299407

Reaction 2: Proton-coupled histidine and di-peptide cotransport
Inputs: H+ [lysosomal lumen] + Histidine/di-peptides [lysosomal lumen]
Outputs: H+ [cytosol] + Histidine/di-peptides [cytosol]
Catalyst: SLC15A4 [lysosomal membrane], peptide:proton symporter activity
Where:
  Histidine/di-peptides = any of L-His, dipeptide zwitterion
  L-His = L-histidine zwitterion
Evidence (PubMed): 11741232

Members (2): SLC15A1, SLC15A4

Name of the pathway: Proton/oligopeptide cotransporters
Reactome R-GGA-427975

Part of: SLC-mediated transport of oligopeptides

Evidence (PubMed): 12905028